# Quorum sensing - Kribbella sp. CA-293567
KEGG pathway kri02024
Organism: Kribbella sp. CA-293567 (Prokaryotes > Bacteria > Actinomycetota > Kribbella)
The steps and any description are KEGG's general ones. This genome's genes are matched to them by orthology.
Only part of this genome's gene assignments is listed here.
Class: Cellular Processes > Cellular community - prokaryotes

Genes
  OX958_15335: phospholipase C, phosphocholine-specific [K01114; EC 3.1.4.3]
  OX958_22790: phospholipase C, phosphocholine-specific [K01114; EC 3.1.4.3]
  OX958_22795: 3-deoxy-7-phosphoheptulonate synthase [K01626; EC 2.5.1.54]
  OX958_22050: AMP-dependent synthetase/ligase [K01897; EC 6.2.1.3]
  OX958_20670: branched-chain amino acid ABC transporter substrate-binding protein [K01999]
  OX958_25800: dipeptide/oligopeptide/nickel ABC transporter permease/ATP-binding protein [K02031]
  OX958_17165: ABC transporter permease [K02034]
  OX958_10175: ABC transporter substrate-binding protein [K02035]
  OX958_14380: ABC transporter substrate-binding protein [K02035]
  OX958_20055: ABC transporter substrate-binding protein [K02035]
  secA2 (OX958_14750): preprotein translocase subunit SecA [K03070; EC 7.4.2.8]
  secA (OX958_28760): preprotein translocase subunit SecA [K03070; EC 7.4.2.8]
  secE (OX958_05925): preprotein translocase subunit SecE [K03073]
  secG (OX958_17445): preprotein translocase subunit SecG [K03075]
  secY (OX958_06220): preprotein translocase subunit SecY [K03076]
  ffh (OX958_12970): signal recognition particle subunit SRP54 [K03106; EC 3.6.5.4]
  ftsY (OX958_12875): fused signal recognition particle receptor [K03110]
  yajC (OX958_14645): preprotein translocase subunit YajC [K03210]
  yidC (OX958_01595): YidC/Oxa1 family membrane protein insertase [K03217]
  yidC (OX958_18795): YidC/Oxa1 family membrane protein insertase [K03217]
  ribD (OX958_10835): diaminohydroxyphosphoribosylaminopyrimidine deaminase / 5-amino-6-(5-phosphoribosylamino)uracil reductase [K11752; EC 3.5.4.26, 1.1.1.193]
  secD (OX958_13355): SecD/SecF fusion protein [K12257]
  OX958_21300: ABC transporter permease [K15582]
  OX958_35200: PhzA/PhzB family protein [K20260]
